Galactose metabolism in Pararhizobium antarcticum

Class: Carbohydrate metabolism. Proteins placed by automatic annotation (unreviewed entries).

Member: UDP-glucose 4-epimerase (EC 5.1.3.2). Genes: AX760_22580 (A0A657LS99), AX760_09115 (A0A657LZH7)
  UDP-alpha-D-glucose = UDP-alpha-D-galactose [RHEA:22168]
